Target: Zfp512
Organism: Rattus norvegicus (translated from human by orthology)
Identifier: D3ZIF0

Regulation collected from pathway and interaction resources:
- A0A0G2JSI8 regulates transcription of Zfp512 [HTRIdb; PMID 20610535]